Organism: Flagellimonas lutaonensis. Proteins placed by automatic annotation (unreviewed entries).

Sub-pathway: CTP from cytidine
Step 1 of 3: uridine/cytidine kinase (EC 2.7.1.48). Genes: VC82_245 (A0A0D5YQ07)
  cytidine + ATP = CMP + ADP + H(+) [RHEA:24674]
  uridine + ATP = UMP + ADP + H(+) [RHEA:16825]

Pathway: CTP biosynthesis via salvage pathway (pyrimidine metabolism) in Flagellimonas lutaonensis.
